Organism: Enterococcus sulfureus ATCC 49903. Proteins placed by automatic annotation (unreviewed entries).

Sub-pathway: nicotinate D-ribonucleotide from nicotinate
Step 1 of 1: nicotinate phosphoribosyltransferase (EC 6.3.4.21). Genes: I573_01243 (S0KQV0)
  5-phospho-alpha-D-ribose 1-diphosphate + nicotinate + ATP + H2O = nicotinate beta-D-ribonucleotide + ADP + phosphate + diphosphate [RHEA:36163]

Sub-pathway: deamido-NAD(+) from nicotinate D-ribonucleotide
Step 1 of 1: nicotinate-nucleotide adenylyltransferase (EC 2.7.7.18). Genes: nadD (I573_01463, S0KQP3)
  nicotinate beta-D-ribonucleotide + ATP + H(+) = deamido-NAD(+) + diphosphate [RHEA:22860]

Sub-pathway: NAD(+) from deamido-NAD(+) (ammonia route)
Step 1 of 1: NAD(+) synthase (EC 6.3.1.5). Genes: nadE (I573_01244, S0NPV6)
  deamido-NAD(+) + NH4(+) + ATP = AMP + diphosphate + NAD(+) + H(+) [RHEA:21188]

Pathway: NAD(+) biosynthesis (cofactor biosynthesis) in Enterococcus sulfureus ATCC 49903.
